G._dulcis_model (Drrachelmoore/Gloeocapsopsis_dulcis-GEM): Histidine metabolism
Organism: Gloeocapsopsis dulcis
11 reactions.
The model file names no subsystems; reactions are grouped by the subsystem or pathway that their identifiers have in BiGG, VMH, KEGG or MetaCyc, so a group may be only a fragment of its pathway.

1. Imidazole acetaldehyde:NAD+ oxidoreductase (rxn02853_c0), EC 1.2.1.3
   H2O + NAD + Imidazole acetaldehyde -> NADH + 2 H+ + 4-Imidazoleacetate  (cytosol)

2. 1-(5-phospho-D-ribosyl)-ATP:diphosphate phospho-alpha-D-ribosyl-transferase (rxn00789_c0), EC 2.4.2.17
   ATP + PRPP -> PPi + H+ + Phosphoribosyl-ATP  (cytosol)

3. Phosphoribosyl-ATP pyrophosphohydrolase (rxn02834_c0), EC 3.6.1.31
   H2O + Phosphoribosyl-ATP -> PPi + 2 H+ + Phosphoribosyl-AMP  (cytosol)

4. 1-(5-phospho-D-ribosyl)-AMP 1,6-hydrolase (rxn02835_c0), EC 3.5.4.19
   H2O + Phosphoribosyl-AMP <-> phosphoribosylformiminoaicar-phosphate  (cytosol)

5. N-(5'-Phospho-D-ribosylformimino)-5-amino-1- (5''-phospho-D-ribosyl)-4-imidazolecarboxamide ketol-isomerase (rxn03175_c0), EC 5.3.1.16
   H+ + phosphoribosylformiminoaicar-phosphate <-> phosphoribulosylformimino-AICAR-phosphate  (cytosol)

6. Imidazole-glycerol-3-phosphate synthase (rxn03135_c0), EC 2.4.2.-, 4.1.3.-, 4.3.2.10
   L-Glutamine + phosphoribulosylformimino-AICAR-phosphate -> L-Glutamate + 2 H+ + D-erythro-imidazol-glycerol-phosphate + AICAR  (cytosol)

7. 5-Amino-2-oxopentanoate:2-oxoglutarate aminotransferase (rxn02320_c0), EC 2.6.1.9
   2-Oxoglutarate + L-histidinol-phosphate <-> L-Glutamate + imidazole acetol-phosphate  (cytosol)

8. D-erythro-1-(Imidazol-4-yl)glycerol 3-phosphate hydro-lyase (rxn02473_c0), EC 4.2.1.19
   D-erythro-imidazol-glycerol-phosphate -> H2O + imidazole acetol-phosphate  (cytosol)

9. L-Histidinol-phosphate phosphohydrolase (rxn02160_c0), EC 3.1.3.15
   H2O + L-histidinol-phosphate -> Phosphate + L-Histidinol  (cytosol)

10. L-Histidinol:NAD+ oxidoreductase (rxn02159_c0), EC 1.1.1.23
   NAD + L-Histidinol <-> NADH + H+ + L-Histidinal  (cytosol)

11. L-Histidinal:NAD+ oxidoreductase (rxn00863_c0), EC 1.1.1.23
   H2O + NAD + L-Histidinal -> NADH + 2 H+ + L-Histidine  (cytosol)